Organism: Carica papaya
Source: MapMan bin assignment (PLAZA 5.0)

Lactoyl-glutathione lyase (3):
Cpa.g.sc3368.2, Cpa.g.sc40.25, Cpa.g.sc65.38

Hydroxy-acyl-glutathione hydrolase (2):
Cpa.g.sc19.34, Cpa.g.sc9.318

Glutathione-independent glyoxalase (3):
Cpa.g.sc1042.1, Cpa.g.sc1042.3, Cpa.g.sc2658.1

D-lactate dehydrogenase (1):
Cpa.g.sc222.7

MapMan bin: Cellular respiration > glycolysis > methylglyoxal degradation
Identifier: 2.1.2
Parent bin: Cellular respiration > glycolysis
Child terms with annotated genes: Cellular respiration > glycolysis > methylglyoxal degradation > lactoyl-glutathione lyase (GLX1) (3); Cellular respiration > glycolysis > methylglyoxal degradation > hydroxy-acyl-glutathione hydrolase (GLX2) (2); Cellular respiration > glycolysis > methylglyoxal degradation > glutathione-independent glyoxalase (GLY-III) (3); Cellular respiration > glycolysis > methylglyoxal degradation > D-lactate dehydrogenase (1)
